Organism: Daucus carota

Inferred computationally, by protein orthology, from the curated rice pathway; names of forms and residue numbers follow that pathway's proteins.

Steps in order:

Step 1: GA14+O2+alpha-ketoglutarate->GA37+CO2+succinate
Reaction: GA14 + O2 + 2OG -> GA37 + CO2 + SUCCA
Compartment: cytosol
Where:
  GA14 = gibberellin A14
  2OG = 2-oxoglutarate(2-)
  GA37 = gibberellin A37
  SUCCA = succinate(2-)
Leads to: step 2

Step 2: GA37+alpha-ketoglutarate+O2->GA36+succinate+CO2+H2O
Reaction: GA37 + 2OG + O2 -> GA36 + SUCCA + CO2 + H2O
Compartment: cytosol
Where:
  GA36 = gibberellin A36
Leads to: step 3

Step 3: GA36+O2+alpha-ketoglutarate->GA4+succinate+CO2
Reaction: GA36 + O2 + 2OG -> GA4 + SUCCA + CO2
Compartment: cytosol
Where:
  GA4 = gibberellin A4

Name of the pathway: Gibberellin biosynthesis II (early C-3 hydroxylation)
Plant Reactome R-DCA-1119377; GO: gibberellin biosynthetic process (GO:0009686)

Part of: Hormone signaling, transport, and metabolism